Lysine biosynthesis - Candidiatus Paracoxiella cheracis
KEGG pathway cchr00300
Organism: Candidiatus Paracoxiella cheracis (Prokaryotes > Bacteria > other Gammaproteobacteria > Paracoxiella)
Derived from the reference map by orthology, which does not show that the pathway is active here.
Only part of this genome's gene assignments is listed here.
Class: Metabolism > Amino acid metabolism

## Lysine biosynthesis, succinyl-DAP pathway, aspartate => lysine (module M00016, partly present)
1. L-Aspartate => 4-Phospho-L-aspartate. ATP + L-Aspartate <=> ADP + 4-Phospho-L-aspartate (R00480, EC 2.7.2.4). Catalysed by aspartate kinase: ACJMKR_03870.
2. 4-Phospho-L-aspartate => L-Aspartate 4-semialdehyde. Reaction R02291.
3. L-Aspartate 4-semialdehyde => (2S,4S)-4-Hydroxy-2,3,4,5-tetrahydrodipicolinate. L-Aspartate 4-semialdehyde + Pyruvate <=> (2S,4S)-4-Hydroxy-2,3,4,5-tetrahydrodipicolinate + H2O (R10147, EC 4.3.3.7). Catalysed by 4-hydroxy-tetrahydrodipicolinate synthase: dapA (ACJMKR_06525).
4. (2S,4S)-4-Hydroxy-2,3,4,5-tetrahydrodipicolinate => 2,3,4,5-Tetrahydrodipicolinate. 2,3,4,5-Tetrahydrodipicolinate + NAD+ + H2O <=> (2S,4S)-4-Hydroxy-2,3,4,5-tetrahydrodipicolinate + NADH + H+ (R04198, EC 1.17.1.8). Catalysed by 4-hydroxy-tetrahydrodipicolinate reductase: dapB (ACJMKR_10940). Alternatively: 2,3,4,5-Tetrahydrodipicolinate + NADP+ + H2O <=> (2S,4S)-4-Hydroxy-2,3,4,5-tetrahydrodipicolinate + NADPH + H+ (R04199, EC 1.17.1.8). Catalysed by 4-hydroxy-tetrahydrodipicolinate reductase: dapB.
5. 2,3,4,5-Tetrahydrodipicolinate => N-Succinyl-2-L-amino-6-oxoheptanedioate. Succinyl-CoA + 2,3,4,5-Tetrahydrodipicolinate + H2O <=> CoA + N-Succinyl-2-L-amino-6-oxoheptanedioate (R04365, EC 2.3.1.117). Catalysed by 2,3,4,5-tetrahydropyridine-2,6-dicarboxylate N-succinyltransferase: dapD (ACJMKR_03140).
6. N-Succinyl-2-L-amino-6-oxoheptanedioate <=> N-Succinyl-LL-2,6-diaminoheptanedioate. Reaction R04475.
7. N-Succinyl-LL-2,6-diaminoheptanedioate => LL-2,6-Diaminoheptanedioate. N-Succinyl-LL-2,6-diaminoheptanedioate + H2O <=> Succinate + LL-2,6-Diaminoheptanedioate (R02734, EC 3.5.1.18). Catalysed by succinyl-diaminopimelate desuccinylase: dapE (ACJMKR_03135).
8. LL-2,6-Diaminoheptanedioate <=> meso-2,6-Diaminoheptanedioate (R02735, EC 5.1.1.7). Catalysed by diaminopimelate epimerase: dapF (ACJMKR_11245).
9. meso-2,6-Diaminoheptanedioate => L-Lysine. Reaction R00451.

## Further reactions
* meso-2,6-Diaminoheptanedioate => UDP-N-acetylmuramoyl-L-alanyl-gamma-D-glutamyl-meso-2,6-diaminopimelate. ATP + UDP-N-acetylmuramoyl-L-alanyl-D-glutamate + meso-2,6-Diaminoheptanedioate <=> ADP + Orthophosphate + UDP-N-acetylmuramoyl-L-alanyl-gamma-D-glutamyl-meso-2,6-diaminopimelate (R02788, EC 6.3.2.13). Catalysed by UDP-N-acetylmuramoyl-L-alanyl-D-glutamate--2,6-diaminopimelate ligase: ACJMKR_10790.
* UDP-N-acetylmuramoyl-L-alanyl-gamma-D-glutamyl-meso-2,6-diaminopimelate => UDP-N-acetylmuramoyl-L-alanyl-D-glutamyl-6-carboxy-L-lysyl-D-alanyl-D-alanine. ATP + UDP-N-acetylmuramoyl-L-alanyl-gamma-D-glutamyl-meso-2,6-diaminopimelate + D-Alanyl-D-alanine <=> ADP + Orthophosphate + UDP-N-acetylmuramoyl-L-alanyl-D-glutamyl-6-carboxy-L-lysyl-D-alanyl-D-alanine (R04617, EC 6.3.2.10). Catalysed by UDP-N-acetylmuramoyl-tripeptide--D-alanyl-D-alanine ligase: ACJMKR_10785.
